Staphylococcus aureus AR_0470

Carbohydrate-active enzymes of this genome, by CAZy family (locus or protein name [GenBank protein]).
Taxonomy ID: 1280
Lineage: cellular organisms; Bacteria; Bacillati; Bacillota; Bacilli; Caryophanales; Staphylococcaceae; Staphylococcus
Glycoside Hydrolases (GH) in 17 proteins; GlycosylTransferases (GT) in 23 proteins; Polysaccharide Lyases (PL) in 2 proteins; Carbohydrate Esterases (CE) in 2 proteins; Carbohydrate-Binding Modules (CBM) in 6 proteins

GH1
  CSC55_1705 (LacG) [AWQ88675.1]
  CSC55_2504 (BglA) [AWQ89385.1]
GH13
  CSC55_2690 (TreC) [AWQ88139.1]
  CSC55_0964 (MalA) [AWQ88708.1]
GH23
  CSC55_0923 [AWQ88473.1]
GH32
  CSC55_1542 [AWQ89902.1]
GH73
  CSC55_0799 [AWQ89619.1]
  CSC55_0523 [AWQ88979.1]
  CSC55_1818 [AWQ87755.1]
  CSC55_1071 [AWQ89598.1]
  CSC55_2158 [AWQ89238.1]
  CSC55_1242 [AWQ88269.1]
  CSC55_0394 (AtL) [AWQ88832.1]
GH170
  CSC55_2432 [AWQ88452.1]
GHnc
  CSC55_1474 [AWQ87447.1]
  CSC55_2081 [AWQ88011.1]
  CSC55_1604 [AWQ88536.1]
GT2
  CSC55_2495 (fragment) [AWQ88344.1]
  CSC55_0104 [AWQ87773.1]
  CSC55_2180 (PgaC) [AWQ88235.1]
  CSC55_2494 (fragment) [AWQ87421.1]
  CSC55_0040 (fragment) [AWQ89120.1]
  CSC55_1520 [AWQ87361.1]
  CSC55_2076 (CrtQ) [AWQ90045.1]
GT4
  CSC55_2802 [AWQ89291.1]
  CSC55_0895 (BshA) (fragment) [AWQ88239.1]
  CSC55_2162 (GtfA) [AWQ90107.1]
  CSC55_0377 [AWQ88156.1]
  CSC55_2371 [AWQ88114.1]
  CSC55_2402 [AWQ89096.1]
  CSC55_2801 [AWQ88699.1]
GT8
  CSC55_2161 (GtfB) [AWQ89659.1]
GT26
  CSC55_0036 [AWQ89525.1]
GT28
  CSC55_0852 (MurG) [AWQ88233.1]
  CSC55_0356 (UgtP) [AWQ89564.1]
GT51
  CSC55_0887 [AWQ89099.1]
  CSC55_1383 (MgT) [AWQ89227.1]
  CSC55_1201 [AWQ90055.1]
GT119
  CSC55_0453 [AWQ88971.1]
  CSC55_1591 [AWQ87734.1]
PL8
  CSC55_1275 [AWQ89103.1]
  CSC55_1719 [AWQ87747.1]
CE4
  CSC55_2181 (IcaB) [AWQ89058.1]
CE9
  CSC55_0101 (NagA) [AWQ89516.1]
CBM50
  CSC55_0154 [AWQ89439.1]
  CSC55_0651 [AWQ87540.1]
  CSC55_2353 (SpA) [AWQ88999.1]
  CSC55_0936 (EbpS) [AWQ88558.1]
CBM50+CBM50
  CSC55_0064 [AWQ87776.1]
CBM50+CBM50+CBM50
  CSC55_2679 [AWQ88252.1]